Organism: Cucumis sativus
Source: MapMan bin assignment (MapMan store resource 536)

Genes assigned to this bin (3):
- csav3_3g013910
- csav3_4g032740
- csav3_7g007300

MapMan bin: Redox homeostasis > thiol-based redox regulation > methionine sulfoxide reductase activities > methionine R-enantiomer sulfoxide reductase (MsrB)
Identifier: 10.4.4.2
Parent bin: Redox homeostasis > thiol-based redox regulation > methionine sulfoxide reductase activities
